Triacylglycerol degradation in Mastacembelus armatus

Class: Glycerolipid metabolism. Proteins placed by automatic annotation (unreviewed entries).

Member: triacylglycerol lipase (EC 3.1.1.3); hormone-sensitive lipase (EC 3.1.1.79). Genes: ENSMAMG00000005171.2 (A0A3Q3LCY0)
  a triacylglycerol + H2O = a diacylglycerol + a fatty acid + H(+) [RHEA:12044]
  1-(9Z-octadecenoyl)-glycerol + H2O = glycerol + (9Z)-octadecenoate + H(+) [RHEA:38487]
  1,2,3-tri-(9Z-octadecenoyl)-glycerol + H2O = di-(9Z)-octadecenoylglycerol + (9Z)-octadecenoate + H(+) [RHEA:38575]
  1,2-di-(9Z-octadecenoyl)-glycerol + (9Z)-octadecenoate + H(+) = 1,2,3-tri-(9Z-octadecenoyl)-glycerol + H2O [RHEA:38379]
  2-(9Z-octadecenoyl)-glycerol + H2O = glycerol + (9Z)-octadecenoate + H(+) [RHEA:38491]
  2-(5Z,8Z,11Z,14Z-eicosatetraenoyl)-glycerol + H2O = glycerol + (5Z,8Z,11Z,14Z)-eicosatetraenoate + H(+) [RHEA:26132]
  1-O-hexadecyl-2-acetyl-sn-glycerol + H2O = 1-O-hexadecyl-sn-glycerol + acetate + H(+) [RHEA:38563]
  1,2-di-(9Z-octadecenoyl)-glycerol + H2O = (9Z-octadecenoyl)-glycerol + (9Z)-octadecenoate + H(+) [RHEA:38455]
  1,2-di-(9Z-octadecenoyl)-sn-glycerol + H2O = (9Z-octadecenoyl)-glycerol + (9Z)-octadecenoate + H(+) [RHEA:39935]
  1,3-di-(9Z-octadecenoyl)-glycerol + H2O = 1-(9Z-octadecenoyl)-glycerol + (9Z)-octadecenoate + H(+) [RHEA:39939]
  cholesteryl (9Z-octadecenoate) + H2O = cholesterol + (9Z)-octadecenoate + H(+) [RHEA:33875]
  a diacylglycerol + H2O = a monoacylglycerol + a fatty acid + H(+) [RHEA:32731]
  a monoacylglycerol + H2O = glycerol + a fatty acid + H(+) [RHEA:15245]
  2,3-di-(9Z)-octadecenoyl-sn-glycerol + H2O = 2-(9Z-octadecenoyl)-glycerol + (9Z)-octadecenoate + H(+) [RHEA:38383]
  1,2-di-(9Z-octadecenoyl)-glycerol + H2O = 2-(9Z-octadecenoyl)-glycerol + (9Z)-octadecenoate + H(+) [RHEA:38659]
  all-trans-retinyl hexadecanoate + H2O = all-trans-retinol + hexadecanoate + H(+) [RHEA:13933]
Member: triacylglycerol lipase (EC 3.1.1.3); hormone-sensitive lipase (EC 3.1.1.79). Genes: ENSMAMG00000005609.2 (A0A3Q3LES3)
  a triacylglycerol + H2O = a diacylglycerol + a fatty acid + H(+) [RHEA:12044]
  1-(9Z-octadecenoyl)-glycerol + H2O = glycerol + (9Z)-octadecenoate + H(+) [RHEA:38487]
  1,2,3-tri-(9Z-octadecenoyl)-glycerol + H2O = di-(9Z)-octadecenoylglycerol + (9Z)-octadecenoate + H(+) [RHEA:38575]
  2-(9Z-octadecenoyl)-glycerol + H2O = glycerol + (9Z)-octadecenoate + H(+) [RHEA:38491]
  1,2-di-(9Z-octadecenoyl)-glycerol + (9Z)-octadecenoate + H(+) = 1,2,3-tri-(9Z-octadecenoyl)-glycerol + H2O [RHEA:38379]
  2-(5Z,8Z,11Z,14Z-eicosatetraenoyl)-glycerol + H2O = glycerol + (5Z,8Z,11Z,14Z)-eicosatetraenoate + H(+) [RHEA:26132]
  all-trans-retinyl hexadecanoate + H2O = all-trans-retinol + hexadecanoate + H(+) [RHEA:13933]
  a monoacylglycerol + H2O = glycerol + a fatty acid + H(+) [RHEA:15245]
  a diacylglycerol + H2O = a monoacylglycerol + a fatty acid + H(+) [RHEA:32731]
  1,2-di-(9Z-octadecenoyl)-glycerol + H2O = (9Z-octadecenoyl)-glycerol + (9Z)-octadecenoate + H(+) [RHEA:38455]
  1,2-di-(9Z-octadecenoyl)-sn-glycerol + H2O = (9Z-octadecenoyl)-glycerol + (9Z)-octadecenoate + H(+) [RHEA:39935]
  2,3-di-(9Z)-octadecenoyl-sn-glycerol + H2O = 2-(9Z-octadecenoyl)-glycerol + (9Z)-octadecenoate + H(+) [RHEA:38383]
  1,2-di-(9Z-octadecenoyl)-glycerol + H2O = 2-(9Z-octadecenoyl)-glycerol + (9Z)-octadecenoate + H(+) [RHEA:38659]
  1,3-di-(9Z-octadecenoyl)-glycerol + H2O = 1-(9Z-octadecenoyl)-glycerol + (9Z)-octadecenoate + H(+) [RHEA:39939]
  cholesteryl (9Z-octadecenoate) + H2O = cholesterol + (9Z)-octadecenoate + H(+) [RHEA:33875]
  1-O-hexadecyl-2-acetyl-sn-glycerol + H2O = 1-O-hexadecyl-sn-glycerol + acetate + H(+) [RHEA:38563]
Member: triacylglycerol lipase (EC 3.1.1.3); hormone-sensitive lipase (EC 3.1.1.79). Genes: ENSMAMG00000005171.2 (A0A7N8YH62)
  a triacylglycerol + H2O = a diacylglycerol + a fatty acid + H(+) [RHEA:12044]
  1-(9Z-octadecenoyl)-glycerol + H2O = glycerol + (9Z)-octadecenoate + H(+) [RHEA:38487]
  1,2,3-tri-(9Z-octadecenoyl)-glycerol + H2O = di-(9Z)-octadecenoylglycerol + (9Z)-octadecenoate + H(+) [RHEA:38575]
  2-(9Z-octadecenoyl)-glycerol + H2O = glycerol + (9Z)-octadecenoate + H(+) [RHEA:38491]
  1,2-di-(9Z-octadecenoyl)-glycerol + (9Z)-octadecenoate + H(+) = 1,2,3-tri-(9Z-octadecenoyl)-glycerol + H2O [RHEA:38379]
  2-(5Z,8Z,11Z,14Z-eicosatetraenoyl)-glycerol + H2O = glycerol + (5Z,8Z,11Z,14Z)-eicosatetraenoate + H(+) [RHEA:26132]
  2,3-di-(9Z)-octadecenoyl-sn-glycerol + H2O = 2-(9Z-octadecenoyl)-glycerol + (9Z)-octadecenoate + H(+) [RHEA:38383]
  1,2-di-(9Z-octadecenoyl)-glycerol + H2O = 2-(9Z-octadecenoyl)-glycerol + (9Z)-octadecenoate + H(+) [RHEA:38659]
  a monoacylglycerol + H2O = glycerol + a fatty acid + H(+) [RHEA:15245]
  1,3-di-(9Z-octadecenoyl)-glycerol + H2O = 1-(9Z-octadecenoyl)-glycerol + (9Z)-octadecenoate + H(+) [RHEA:39939]
  1-O-hexadecyl-2-acetyl-sn-glycerol + H2O = 1-O-hexadecyl-sn-glycerol + acetate + H(+) [RHEA:38563]
  cholesteryl (9Z-octadecenoate) + H2O = cholesterol + (9Z)-octadecenoate + H(+) [RHEA:33875]
  all-trans-retinyl hexadecanoate + H2O = all-trans-retinol + hexadecanoate + H(+) [RHEA:13933]
  1,2-di-(9Z-octadecenoyl)-sn-glycerol + H2O = (9Z-octadecenoyl)-glycerol + (9Z)-octadecenoate + H(+) [RHEA:39935]
  1,2-di-(9Z-octadecenoyl)-glycerol + H2O = (9Z-octadecenoyl)-glycerol + (9Z)-octadecenoate + H(+) [RHEA:38455]
  a diacylglycerol + H2O = a monoacylglycerol + a fatty acid + H(+) [RHEA:32731]
